Minicystis-rosea (paromita98/RECONSTRUCTION-OF-GENOME-SCALE-METABOLIC-MODEL): NADH to cytochrome bd oxidase electron transfer I
Organism: Minicystis rosea
3 reactions and 5 genes.

1. quinone reductase, EC 1.6.5.2
   H+ + NADH + Menaquinone 7 → NAD + mql7  (cytosol)

2. NADH:ubiquinone oxidoreductase, EC 1.6.5.9
   H+ + NADH + Q → NAD + QH2  (cytosol)
   Genes: (NZ_CP016211_1_10137643_10136294 or NZ_CP016211_1_5599999_5598677) and NZ_CP016211_1_11924493_11925500 and NZ_CP016211_1_5598311_5597118 and NZ_CP016211_1_5605064_5603817

3. quinone reductase, EC 1.6.5.2
   H+ + NADH + 2-Demethylmenaquinone 8 → NAD + 2-Demethylmenaquinol 8  (cytosol)

Genes: NZ_CP016211_1_10137643_10136294, NZ_CP016211_1_5599999_5598677, NZ_CP016211_1_11924493_11925500, NZ_CP016211_1_5598311_5597118, NZ_CP016211_1_5605064_5603817